A KEGG organism pathway
Organism: Geomonas paludis (Prokaryotes > Bacteria > Thermodesulfobacteriota > Geomonas)
Derived from the reference map by orthology, which does not show that the pathway is active here.

[Genes]
* mfd (M1B72_21350): transcription-repair coupling factor [K03723; EC 5.6.2.4]
* uvrA (M1B72_21300): excinuclease ABC subunit UvrA [K03701]
* uvrB (M1B72_21565): excinuclease ABC subunit UvrB [K03702]
* uvrC (M1B72_00610): excinuclease ABC subunit UvrC [K03703]
* M1B72_20975: UvrD-helicase domain-containing protein [K03657; EC 5.6.2.4]
* polA (M1B72_20010): DNA polymerase I [K02335; EC 2.7.7.7]
* ligA (M1B72_06390): NAD-dependent DNA ligase LigA [K01972; EC 6.5.1.2]
* M1B72_00255: ATP-dependent DNA helicase [K10844; EC 5.6.2.3]
* M1B72_13435: AAA family ATPase

This pathway is Nucleotide excision repair - Geomonas paludis.
KEGG pathway gpl03420
Class: Genetic Information Processing > Replication and repair
